Pathway: Carbapenem biosynthesis - Streptomyces bathyalis
KEGG pathway sbat00332
Organism: Streptomyces bathyalis (Prokaryotes > Bacteria > Actinomycetota > Streptomyces)
Projected from a reference pathway through KEGG orthologs, so not all of it need apply to this organism.
Class: Metabolism > Biosynthesis of other secondary metabolites

[Reactions]
L-Glutamate => L-Glutamyl 5-phosphate. ATP + L-Glutamate <=> ADP + L-Glutamyl 5-phosphate (R00239, EC 2.7.2.11). Catalysed by glutamate 5-kinase: G4Z16_23565.
L-Glutamyl 5-phosphate => L-Glutamate 5-semialdehyde. L-Glutamate 5-semialdehyde + Orthophosphate + NADP+ <=> L-Glutamyl 5-phosphate + NADPH + H+ (R03313, EC 1.2.1.41). Catalysed by glutamate-5-semialdehyde dehydrogenase: G4Z16_23590.
